DUMP biosynthesis in Actinokineospora bangkokensis

Class: Pyrimidine metabolism. Proteins placed by automatic annotation (unreviewed entries).

Sub-pathway: dUMP from dCTP
Step 1 of 1: dCTP deaminase (dUMP-forming) (EC 3.5.4.30). Genes: dcd (BJP25_30855, A0A1Q9LFY2)
  dCTP + 2 H2O = dUMP + NH4(+) + diphosphate [RHEA:19205]

Sub-pathway: dUMP from dCTP (dUTP route)
Step 2 of 2: dUTP diphosphatase (EC 3.6.1.23). Genes: dut (BJP25_08170, A0A1Q9LSF2)
  dUTP + H2O = dUMP + diphosphate + H(+) [RHEA:10248]
